Gut microbiome atlas model msp_0526: Steroid hormone biosynthesis
Organism: unclassified Clostridiales 4 (metagenomic species pangenome msp_0526)
4 reactions.
The model file names no subsystems; reactions are grouped by the subsystem or pathway that their identifiers have in BiGG, VMH, KEGG or MetaCyc, so a group may be only a fragment of its pathway.

1. Cortolone:NAD+ oxidoreductase, EC 1.1.1.53
   NADH + H+ + Urocortisone -> NAD + Cortolone  (cytosol)

2. Cortol:NAD+ oxidoreductase, EC 1.1.1.53
   NADH + H+ + Urocortisol -> NAD + Cortol  (cytosol)

3. 3alpha,20alpha,21-Trihydroxy-5beta-pregnane-11-one:NAD+, EC 1.1.1.53
   NADH + H+ + 5beta-Pregnane-3alpha,21-diol-11,20-dione -> NAD + 3alpha,20alpha,21-Trihydroxy-5beta-pregnane-11-one  (cytosol)

4. Pregnanediol:NAD+ oxidoreductase, EC 1.1.1.53
   NADH + H+ + 3alpha-Hydroxy-5beta-pregnane-20-one -> NAD + Diol  (cytosol)